A KEGG organism pathway
Organism: Dermacoccus nishinomiyaensis (Prokaryotes > Bacteria > Actinomycetota > Dermacoccus)
Projected from a reference pathway through KEGG orthologs, so not all of it need apply to this organism.

[Genes]
* HX89_06140: endonuclease [K02342; EC 2.7.7.7]
* HX89_05985: DNA polymerase III subunit alpha [K02337; EC 2.7.7.7]
* HX89_13065: hypothetical protein [K02343; EC 2.7.7.7]
* HX89_12690: DNA polymerase III subunit delta' [K02341; EC 2.7.7.7]
* HX89_05755: DNA-binding protein [K02340; EC 2.7.7.7]
* HX89_00670: DNA polymerase III subunit beta [K02338; EC 2.7.7.7]
* HX89_00360: helicase DnaB [K02314; EC 5.6.2.3]
* HX89_09045: DNA primase [K02316; EC 2.7.7.101]
* HX89_00395: single-stranded DNA-binding protein [K03111]
* HX89_05280: hypothetical protein [K03111]
* HX89_08925: ribonuclease HI [K22316; EC 3.1.26.4, 3.1.3.73]
* HX89_09635: ribonuclease HII [K03470; EC 3.1.26.4]
* HX89_08110: DNA polymerase I [K02335; EC 2.7.7.7]

The pathway described above: DNA replication - Dermacoccus nishinomiyaensis
KEGG pathway dni03030
Class: Genetic Information Processing > Replication and repair
